(S)-3-hydroxy-3-methylglutaryl-CoA degradation in Powellomyces hirtus

Class: Metabolic intermediate metabolism. Proteins placed by automatic annotation (unreviewed entries).

Sub-pathway: acetoacetate from (S)-3-hydroxy-3-methylglutaryl-CoA
Step 1 of 1: hydroxymethylglutaryl-CoA lyase (EC 4.1.3.4). Genes: PhCBS80983_g03750 (A0A507E2S3)
  (3S)-3-hydroxy-3-methylglutaryl-CoA = acetoacetate + acetyl-CoA [RHEA:24404]
